Minicystis-rosea (paromita98/RECONSTRUCTION-OF-GENOME-SCALE-METABOLIC-MODEL): gamma-resorcylate degradation II
Organism: Minicystis rosea
5 reactions and 7 genes.

1. Benzene-1,2,4-triol:oxygen 1,2-oxidoreductase (decyclizing) (rxn02745_c0), EC 1.13.11.37
   O2 + Hydroxyquinol -> 2 H+ + Maleylacetate  (cytosol)
   KEGG R03891; MetaNetX MNXR108506

2. 3-oxoadipate:NAD+ oxidoreductase (rxn02141_c0), EC 1.3.1.32
   H+ + NADH + Maleylacetate -> NAD + 3-Oxoadipate  (cytosol)
   Genes: NZ_CP016211_1_13020387_13018873 or NZ_CP016211_1_14442494_14441388 or NZ_CP016211_1_15299171_15297720 or NZ_CP016211_1_15517313_15515907 or NZ_CP016211_1_2927564_2926212 or NZ_CP016211_1_3965254_3966495 or NZ_CP016211_1_6728941_6727532
   KEGG R02988; MetaNetX MNXR107871

3. 3-oxoadipate:NADP+ oxidoreductase (rxn02142_c0), EC 1.3.1.32
   H+ + NADPH + Maleylacetate -> NADP + 3-Oxoadipate  (cytosol)
   Genes: NZ_CP016211_1_13020387_13018873 or NZ_CP016211_1_14442494_14441388 or NZ_CP016211_1_15299171_15297720 or NZ_CP016211_1_15517313_15515907 or NZ_CP016211_1_2927564_2926212 or NZ_CP016211_1_3965254_3966495 or NZ_CP016211_1_6728941_6727532
   KEGG R02989; MetaNetX MNXR107872

4. Benzene-1,2,4-triol:oxygen 1,2-oxidoreductase (decyclizing) (rxn02852_c0), EC 1.13.11.37
   O2 + Hydroxyquinol -> 2 H+ + 3-Hydroxy-cis,cis-muconate  (cytosol)
   KEGG R03891; MetaNetX MNXR108506

5. maleylacetate reductase (rxn16086_c0), EC 1.3.1.32
   H+ + NADH + 5-Methylmaleylacetate -> NAD + 2-Methyl-3-oxoadipate  (cytosol)
   Genes: NZ_CP016211_1_13020387_13018873 or NZ_CP016211_1_14442494_14441388 or NZ_CP016211_1_15299171_15297720 or NZ_CP016211_1_15517313_15515907 or NZ_CP016211_1_2927564_2926212 or NZ_CP016211_1_3965254_3966495 or NZ_CP016211_1_6728941_6727532